A KEGG organism pathway
Organism: Streptomyces rimosus (Prokaryotes > Bacteria > Actinomycetota > Streptomyces)
The steps and any description are KEGG's general ones. This genome's genes are matched to them by orthology.

[Reaction sequence 1 (genes listed for only part of it)]
Step 1: Geranylgeranyl diphosphate => Prephytoene diphosphate. 2 Geranylgeranyl diphosphate <=> Diphosphate + Prephytoene diphosphate (R02065, EC 2.5.1.32). Catalysed by 15-cis-phytoene synthase: hpnD (CP984_05725).
Step 2: Prephytoene diphosphate => 15-cis-Phytoene. Prephytoene diphosphate <=> Diphosphate + 15-cis-Phytoene (R04218, EC 2.5.1.32). Catalysed by 15-cis-phytoene synthase: hpnD.
Step 3: 15-cis-Phytoene => 15,9'-dicis-Phytofluene. Reaction R09653. No gene is listed for this step.
Step 4: 15,9'-dicis-Phytofluene => 9,15,9'-tricis-zeta-Carotene. Reaction R09654. No gene is listed for this step.
Step 5: 9,15,9'-tricis-zeta-Carotene => 9,9'-dicis-zeta-Carotene. Reaction R09655. No gene is listed for this step.
Step 6: 9,9'-dicis-zeta-Carotene => 7,9,9'-tricis-Neurosporene. Reaction R09656. No gene is listed for this step.
Step 7: 7,9,9'-tricis-Neurosporene => 7,9,7',9'-tetracis-Lycopene. Reaction R09658. No gene is listed for this step.
Step 8: 7,9,7',9'-tetracis-Lycopene => Lycopene. Reaction R07512. No gene is listed for this step.
Step 9: From the product of step 2: 15-cis-Phytoene => all-trans-Phytofluene. 15-cis-Phytoene + Acceptor <=> all-trans-Phytofluene + Reduced acceptor (R09692, EC 1.3.99.28, 1.3.99.29, 1.3.99.31). Catalysed by phytoene desaturase: crtI (CP984_00935).
Step 10: all-trans-Phytofluene => all-trans-zeta-Carotene. all-trans-Phytofluene + Acceptor <=> all-trans-zeta-Carotene + Reduced acceptor (R04787, EC 1.3.99.28, 1.3.99.29, 1.3.99.31). Catalysed by phytoene desaturase: crtI.
Step 11: all-trans-zeta-Carotene => all-trans-Neurosporene. all-trans-zeta-Carotene + Reduced acceptor + Oxygen <=> all-trans-Neurosporene + 2 H2O + Acceptor (R04798, EC 1.3.99.26, 1.3.99.28, 1.3.99.31). Catalysed by phytoene desaturase: crtI.
Step 12: all-trans-Neurosporene => Lycopene. all-trans-Neurosporene + Reduced acceptor + Oxygen <=> Lycopene + Acceptor + 2 H2O (R04800, EC 1.3.99.26, 1.3.99.31). Catalysed by phytoene desaturase: crtI.

[Reaction sequence 2 (genes listed for only part of it)]
Step 1: Lycopene <=> gamma-Carotene (R05341, EC 5.5.1.19). Catalysed by lycopene beta-cyclase: CP984_00960.
Step 2: gamma-Carotene <=> beta-Carotene (R03824, EC 5.5.1.19). Catalysed by lycopene beta-cyclase: CP984_00960.
Step 3: beta-Carotene => beta-Cryptoxanthin. Reaction R07558. No gene is listed for this step.
Step 4: beta-Cryptoxanthin => Zeaxanthin. Reaction R07559. No gene is listed for this step.

[Further reactions]
* delta-Carotene <=> alpha-Carotene (R06962, EC 5.5.1.19). Catalysed by lycopene beta-cyclase: CP984_00960.
* Prephytoene diphosphate => 15-cis-Phytoene. Prephytoene diphosphate <=> all-trans-Phytoene + Diphosphate (R07270, EC 2.5.1.32). Catalysed by 15-cis-phytoene synthase: hpnD.
* all-trans-Neurosporene <=> beta-Zeacarotene (R04801, EC 5.5.1.19). Catalysed by lycopene beta-cyclase: CP984_00960.
* beta-Zeacarotene <=> 7,8-Dihydro-beta-carotene (R07856, EC 5.5.1.19). Catalysed by lycopene beta-cyclase: CP984_00960.
* gamma-Carotene => Chlorobactene. gamma-Carotene + 2 Acceptor <=> Chlorobactene + 2 Reduced acceptor (R07541, EC 1.3.99.39). Catalysed by carotenoid phi-ring synthase / carotenoid chi-ring synthase: CP984_00955.
* beta-Carotene => beta-Isorenieratene. beta-Carotene + 2 Acceptor <=> beta-Isorenieratene + 2 Reduced acceptor (R07857, EC 1.3.99.39). Catalysed by carotenoid phi-ring synthase / carotenoid chi-ring synthase: CP984_00955.
* beta-Isorenieratene => Isorenieratene. beta-Isorenieratene + 2 Acceptor <=> Isorenieratene + 2 Reduced acceptor (R07858, EC 1.3.99.39). Catalysed by carotenoid phi-ring synthase / carotenoid chi-ring synthase: CP984_00955.

[Compounds on the reference map, across all species]
Geranylgeranyl diphosphate; trans,trans-Farnesyl diphosphate; beta-Carotene; Prephytoene diphosphate; Presqualene diphosphate; all-trans-Phytoene; all-trans-Phytofluene; 15-cis-Phytoene; all-trans-zeta-Carotene; all-trans-Neurosporene; Lycopene; alpha-Carotene; beta-Zeacarotene; gamma-Carotene; Abscisate; Zeaxanthin; Antheraxanthin; Astaxanthin; Canthaxanthin; Capsanthin; Capsorubin; delta-Carotene; Zeinoxanthin; beta-Cryptoxanthin; Echinenone; Lutein; Neoxanthin; Neurosporaxanthin; Torulene; Violaxanthin; Strigol; Phaseic acid; 9'-cis-Neoxanthin; 9-cis-Violaxanthin; Xanthoxin; Xanthoxic acid; Abscisic aldehyde; Abscisic alcohol; 8'-Hydroxyabscisate; 9,9'-dicis-zeta-Carotene; 7,9,7',9'-tetracis-Lycopene; 1'-Hydroxy-gamma-carotene; 1'-Hydroxytorulene; 1'-Hydroxy-gamma-carotene glucoside; 1'-Hydroxy-gamma-carotene glucoside ester; 3,4-Dehydrolycopene; 3,4-Dehydrorhodopin; Anhydrorhodovibrin; Rhodovibrin; Hydroxyspirilloxanthin; Spirilloxanthin; 2-Ketospirilloxanthin; 2,2'-Diketospirilloxanthin; 3,4-Dihydroanhydrorhodovibrin; 3',4'-Dihydrorhodovibrin; 3,4,3',4'-Tetrahydrospirilloxanthin; Chloroxanthin; 3,4-Dihydrospheroidene; Demethylspheroidene; Spheroidene; Hydroxyspheroidene; Spheroidenone; Hydroxyspheroidenone; Chlorobactene; Hydroxychlorobactene; Hydroxychlorobactene glucoside; Hydroxychlorobactene glucoside ester; (2'S)-Deoxymyxol 2'-(2,4-di-O-methyl-alpha-L-fucoside); (3R,2'S)-Myxol 2'-(2,4-di-O-methyl-alpha-L-fucoside); (2'S)-Deoxymyxol 2'-alpha-L-fucoside; (3R,2'S)-Myxol 2'-alpha-L-fucoside; (3S,2'S)-4-Ketomyxol 2'-alpha-L-fucoside; Isorenieratene; 3'-Hydroxyechinenone; 3-Hydroxyechinenone; Phoenicoxanthin; Adonixanthin; Zeaxanthin diglucoside; Abscisic acid glucose ester; Dihydrophaseic acid; alpha-Cryptoxanthin; Thermocryptoxanthin; Thermozeaxanthin; Thermobiszeaxanthin; 4,4'-Diapophytoene; 4,4'-Diaponeurosporene; 4,4'-Diaponeurosporenic acid; Glucosyl-4,4'-diaponeurosporenoate; Staphyloxanthin; Rhodopinal; Rhodopinal glucoside; (2S,2'S)-Oscillol; (2S,2'S)-Oscillol 2,2'-di(alpha-L-fucoside); epsilon-Carotene; R.g.-Keto I; R.g.-Keto III; Thiothece-474; Okenone; Caloxanthin; Nostoxanthin; 7,8-Dihydro-beta-carotene; beta-Isorenieratene; Astaxanthin diester; Strigolactone ABC-rings; 5-Deoxystrigol; 7,9,9'-tricis-Neurosporene; 9,15,9'-tricis-zeta-Carotene; 15,9'-dicis-Phytofluene; 1-Hydroxy-1,2-dihydrolycopene; 4,4'-Diapolycopene; 4,4'-Diapolycopenedial; 4'-Apo-beta,psi-caroten-4'-al; 9-cis-beta-Carotene; 9-cis-10'-Apo-beta-carotenal; Carlactone; 4,4'-Diapolycopene-4,4'-dioate; Dihydroisopentenyldehydrorhodopin; Isopentenyldehydrorhodopin; Dihydrobisanhydrobacterioruberin; 1'-Hydroxy-1',2'-dihydro-beta,psi-caroten-4'-one; Bisanhydrobacterioruberin; Monoanhydrobacterioruberin; Bacterioruberin

The pathway described above: Carotenoid biosynthesis - Streptomyces rimosus
KEGG pathway srim00906
Class: Metabolism > Metabolism of terpenoids and polyketides

[Modules complete in this genome]
* Lycopene biosynthesis, geranylgeranyl-PP => lycopene (M00097)

[Related pathways]
* Terpenoid backbone biosynthesis
